MapMan bin: lipid metabolism > FA synthesis and FA elongation > Acetyl CoA Carboxylation
Species: Physcomitrium patens
Database: MapMan bin assignment (MapMan 3, cosmoss V1.6)
Identifier: 11.1.1
Parent bin: lipid metabolism > FA synthesis and FA elongation

Genes assigned to this bin (11):
Pp1s13_171V6.1, Pp1s158_40V6.1, Pp1s15_270V6.1, Pp1s15_270V6.2, Pp1s18_23V6.1, Pp1s195_15V6.1, Pp1s45_62V6.1, Pp1s54_77V6.1, Pp1s61_124V6.1, Pp1s8_166V6.1, Pp1s8_168V6.1
